# Glycerolipid metabolism - Paramisgurnus dabryanus (large-scale loach)
KEGG pathway pdab00561
Organism: Paramisgurnus dabryanus (large-scale loach) (Eukaryotes > Animals > Fishes > Cypriniformes)
Genes are placed on KEGG's reference pathway by orthology. The organism may not use every step.
Class: Metabolism > Lipid metabolism

Triacylglycerol biosynthesis (module M00089, complete in this genome):
1) sn-Glycerol 3-phosphate => 1-Acyl-sn-glycerol 3-phosphate. sn-Glycerol 3-phosphate + Acyl-CoA <=> 1-Acyl-sn-glycerol 3-phosphate + CoA (R00851, EC 2.3.1.15). Catalysed by glycerol-3-phosphate O-acyltransferase 1/2: gpat2 (135729613), gpam (135744681).
2) 1-Acyl-sn-glycerol 3-phosphate => Phosphatidate. Phosphatidate + CoA <=> 1-Acyl-sn-glycerol 3-phosphate + Acyl-CoA (R02241, EC 2.3.1.51). Catalysed by lysophosphatidate acyltransferase: agpat2 (135721566); lysocardiolipin and lysophospholipid acyltransferase: 135768141, lclat1 (135786529); lysophospholipid acyltransferase 1/2: mboat1 (135728168), mboat2b (135738033), mboat2a (135778064); lysophosphatidiate acyltransferase: agpat5 (135732472).
3) Phosphatidate => 1,2-Diacyl-sn-glycerol. Phosphatidate + H2O <=> 1,2-Diacyl-sn-glycerol + Orthophosphate (R02239, EC 3.1.3.4). Catalysed by phospholipid phosphatase: ppap2d (135718122), plpp2b (135729235), plpp3 (135739058), 135744067, plpp2a (135744329), 135744998, plpp1b (135752064), plpp1a (135779613); phosphatidate phosphatase LPIN: lpin1b (135738375), lpin2 (135766951), lpin1a (135777990), 135783226; diacylglycerol diphosphate phosphatase / phosphatidate phosphatase: plpp4 (135731235), plpp5 (135779703).
4) 1,2-Diacyl-sn-glycerol => Triacylglycerol. Triacylglycerol + CoA <=> 1,2-Diacyl-sn-glycerol + Acyl-CoA (R02251, EC 2.3.1.20). Catalysed by diacylglycerol O-acyltransferase 1: dgat1a (135774254), dgat1b (135788840); diacylglycerol O-acyltransferase 2: dgat2 (135741045), mogat3b (135748912).

Acylglycerol degradation (module M00098, complete in this genome):
1) Triacylglycerol => 1,2-Diacyl-sn-glycerol. Triacylglycerol + H2O <=> 1,2-Diacyl-sn-glycerol + Fatty acid (R02250, EC 3.1.1.3). Catalysed by bile salt-stimulated lipase: 135721629; patatin-like phospholipase domain-containing protein 3: pnpla3 (135747237), 135781386; patatin-like phospholipase domain-containing protein 2: pnpla2 (135768259); hepatic triacylglycerol lipase: lipca (135749208), lipcb (135768149); endothelial lipase: lipg (135757573).
2) 1,2-Diacyl-sn-glycerol => 1-Acylglycerol. 1,2-Diacyl-sn-glycerol + H2O <=> 1-Acylglycerol + Fatty acid (R02687, EC 3.1.1.3). Catalysed by bile salt-stimulated lipase: 135721629; patatin-like phospholipase domain-containing protein 3: pnpla3, 135781386; patatin-like phospholipase domain-containing protein 2: pnpla2; hepatic triacylglycerol lipase: lipca, lipcb; endothelial lipase: lipg.
3) 1-Acylglycerol => Glycerol. 1-Acylglycerol + H2O <=> Glycerol + Fatty acid (R01351, EC 3.1.1.23). Catalysed by acylglycerol lipase: mgll (135729436); abhydrolase domain-containing protein 16A: abhd16a (135727795).

Further reactions:
* Glycerol => sn-Glycerol 3-phosphate. ATP + Glycerol <=> ADP + sn-Glycerol 3-phosphate (R00847, EC 2.7.1.30). Catalysed by glycerol kinase: 135746105.
* 1-Acylglycerol => 1-Acyl-sn-glycerol 3-phosphate. ATP + 1-Acylglycerol <=> ADP + 1-Acyl-sn-glycerol 3-phosphate (R02757, EC 2.7.1.94). Catalysed by acylglycerol kinase: agk (135773568).
* 1-Acylglycerol => 1,2-Diacyl-sn-glycerol. Acyl-CoA + 1-Acylglycerol <=> CoA + 1,2-Diacyl-sn-glycerol (R03755, EC 2.3.1.22). Catalysed by 2-acylglycerol O-acyltransferase 2: mogat2 (135741067), mogat3a (135765041); DGAT1/2-independent enzyme synthesizing storage lipids: tmem68 (135766895).
* 1,2-Diacyl-sn-glycerol => Phosphatidate. ATP + 1,2-Diacyl-sn-glycerol <=> ADP + Phosphatidate (R02240, EC 2.7.1.107). Catalysed by diacylglycerol kinase (ATP): 135719455, 135730757, dgkg (135733151), dgki (135746960), 135770668, dgkaa (135775339), dgkza (135778847), dgkzb (135781153), 135782384, dgkh (135782631).
* Digalactosyl-diacylglycerol => 1,2-Diacyl-3-beta-D-galactosyl-sn-glycerol. Digalactosyl-diacylglycerol + H2O <=> 1,2-Diacyl-3-beta-D-galactosyl-sn-glycerol + D-Galactose (R04470, EC 3.2.1.22). Catalysed by alpha-galactosidase: gla (135758345).
* Triacylglycerol => Fatty acid + 1,2-Diacyl-sn-glycerol. Glycerol + Fatty acid <=> Triacylglycerol (R01350, EC 3.1.1.34). Catalysed by lipoprotein lipase: lpla (135727084), lpl2a (135727088).
* 1-Acylglycerol => 1,2-Diacyl-sn-glycerol. 2,3-Dehydroacyl-CoA + 1-Acylglycerol <=> CoA + 1,2-Diacyl-sn-glycerol (R03756, EC 2.3.1.22). Catalysed by 2-acylglycerol O-acyltransferase 2: mogat2, mogat3a; DGAT1/2-independent enzyme synthesizing storage lipids: tmem68.
* Glycerone => Glycerone phosphate. ATP + Glycerone <=> ADP + Glycerone phosphate (R01011, EC 2.7.1.29). Catalysed by triose/dihydroxyacetone kinase / FAD-AMP lyase (cyclizing): tkfc (135764801).
* Glycerol <=> D-Glyceraldehyde. Glycerol + NAD+ <=> D-Glyceraldehyde + NADH + H+ (R01036, EC 1.1.1.21). Catalysed by aldehyde reductase: akr1b1.2 (135779111).
* D-Glyceraldehyde <=> D-Glycerate. D-Glyceraldehyde + NAD+ + H2O <=> D-Glycerate + NADH + H+ (R01752, EC 1.2.1.3). Catalysed by aldehyde dehydrogenase (NAD+): aldh16a1 (135760177), aldh3a2a (135771171), aldh3a1 (135771173), 135774163, aldh3a2b (135776601); aldehyde dehydrogenase family 9 member A1: aldh9a1a.1 (135729279), 135729294, aldh9a1b (135750121); aldehyde dehydrogenase family 7 member A1: aldh7a1 (135718113).
* D-Glycerate => 2-Phospho-D-glycerate. D-Glycerate + ATP <=> 2-Phospho-D-glycerate + ADP (R08572, EC 2.7.1.165). Catalysed by glycerate 2-kinase: glyctk (135770124).
* Glycerol <=> D-Glyceraldehyde. Glycerol + NADP+ <=> D-Glyceraldehyde + NADPH + H+ (R01041, EC 1.1.1.2, 1.1.1.21). Catalysed by alcohol dehydrogenase (NADP+): akr1a1b (135746184), akr1a1a (135748630); aldehyde reductase: akr1b1.2.

Modules complete in this genome:
* Acylglycerol degradation (M00098)
* Triacylglycerol biosynthesis (M00089)
